Homologous recombination - Peromyscus maniculatus bairdii (prairie deer mouse)
KEGG pathway pmav03440
Organism: Peromyscus maniculatus bairdii (prairie deer mouse) (Eukaryotes > Animals > Mammals > Rodents)
Derived from the reference map by orthology, which does not show that the pathway is active here.
Only part of this genome's gene assignments is listed here.
Class: Genetic Information Processing > Replication and repair

Interactions and regulation (reference wiring, genes placed by orthology)
- Rad50 is linked to Nbn (relation type not given).
- Babam1 binds Babam2 and Brcc3/102910834 [BRCC3].
- Babam1 is linked to Uimc1 (relation type not given).

Genes
- Pnpt1 (102928912): polyribonucleotide nucleotidyltransferase [K00962; EC 2.7.7.8]
- Cdk1 (102911775): (RefSeq) cyclin-dependent kinase 1 [K02087; EC 2.7.11.22, 2.7.11.23]
- Cdk2 (102906333): (RefSeq) cyclin-dependent kinase 2 isoform X2 [K02206; EC 2.7.11.22]
- Mcm5 (102918954): (RefSeq) DNA replication licensing factor MCM5 [K02209; EC 5.6.2.3]
- Mcm7 (102918620): DNA replication licensing factor MCM7 [K02210; EC 5.6.2.3]
- Mcm4 (102914627): DNA replication licensing factor MCM4 [K02212; EC 5.6.2.3]
- Chek1 (102928359): (RefSeq) serine\/threonine-protein kinase Chk1 isoform X1 [K02216; EC 2.7.11.1]
- Pold1 (102904152): DNA polymerase delta subunit 1 [K02327; EC 2.7.7.7]
- Pold2 (102926365): DNA polymerase delta subunit 2 [K02328]
- Mcm2 (102917308): (RefSeq) DNA replication licensing factor MCM2 [K02540; EC 5.6.2.3]
- Mcm3 (102928262): (RefSeq) DNA replication licensing factor MCM3 [K02541; EC 5.6.2.3]
- Mcm6 (102916455): DNA replication licensing factor MCM6 [K02542; EC 5.6.2.3]
- Rad1 (102918315): cell cycle checkpoint protein [K02830; EC 3.1.11.2]
- Ssbp1 (102927809): single-strand DNA-binding protein [K03111]
- Top3a (102913147): DNA topoisomerase III [K03165; EC 5.6.2.1]
- Top3b (102916773): DNA topoisomerase III [K03165; EC 5.6.2.1]
- Pold3 (102925903): DNA polymerase delta subunit 3 [K03504]
- Pold4 (102912890): DNA polymerase delta subunit 4 [K03505]
- Tp53 (102922013): (RefSeq) cellular tumor antigen p53 isoform X1 [K04451]
- Rad51 (102916624): DNA repair protein RAD51 [K04482]
- Atm (102914177): (RefSeq) serine-protein kinase ATM isoform X1 [K04728; EC 2.7.11.1]
- Atr (102915132): (RefSeq) serine\/threonine-protein kinase ATR isoform X1 [K06640; EC 2.7.11.1]
- Chek2 (102917158): (RefSeq) serine\/threonine-protein kinase Chk2 isoform X2 [K06641; EC 2.7.11.1]
- Rad17 (102928615): cell cycle checkpoint protein [K06662]
- Rpa1 (102905249): replication factor A1 [K07466]
- Mlh1 (102903582): DNA mismatch repair protein MLH1 [K08734]
- Msh6 (102905075): DNA mismatch repair protein MSH6 [K08737]
- Mus81 (102905592): crossover junction endonuclease MUS81 [K08991; EC 3.1.22.-]
- Ube2n (102905827): ubiquitin-conjugating enzyme E2 N [K10580; EC 2.3.2.23]
- Herc2 (102909703): (RefSeq) E3 ubiquitin-protein ligase HERC2 isoform X1 [K10595; EC 2.3.2.26]
- Rad18 (102920684): E3 ubiquitin-protein ligase RAD18 [K10627; EC 2.3.2.27]
- Bard1 (102927773): (RefSeq) BRCA1-associated RING domain protein 1 isoform X2 [K10683]
- Ube2v1 (102911756): ubiquitin-conjugating enzyme E2 variant [K10704]
- Ube2v2 (102924118): ubiquitin-conjugating enzyme E2 variant [K10704]
- 102926464: ubiquitin-conjugating enzyme E2 variant [K10704]
- 143269724: ubiquitin-conjugating enzyme E2 variant [K10704]
- Topbp1 (102925993): topoisomerase (DNA) II binding protein 1 [K10728]
- Rpa3 (102921179): replication factor A3 [K10740]
- Dna2 (102928470): DNA replication ATP-dependent helicase/nuclease Dna2 [K10742; EC 5.6.2.3, 3.1.-.-]
- Lig1 (102916934): DNA ligase 1 [K10747; EC 6.5.1.1, 6.5.1.6, 6.5.1.7]
- Rad50 (102916171): DNA repair protein RAD50 [K10866; EC 3.6.-.-]
- Nbn (102919404): nibrin [K10867]
- Rad51c (102925909): RAD51-like protein 2 [K10870]
- Rad51d (102922615): RAD51-like protein 3 [K10871]
- Rad54l (102927954): DNA repair and recombination protein RAD54 and RAD54-like protein [K10875; EC 5.6.2.-]
- Rad54b (102915017): DNA repair and recombination protein RAD54B [K10877; EC 5.6.2.-]
- Xrcc2 (102910594): DNA-repair protein XRCC2 [K10879]
- Xrcc3 (102906853): DNA-repair protein XRCC3 [K10880]
- Blm (102911521): bloom syndrome protein [K10901; EC 5.6.2.4]
- Recql5 (102908403): ATP-dependent DNA helicase Q5 [K10902; EC 5.6.2.4]
- Hus1 (102909033): HUS1 checkpoint protein [K10903]
- Atrip (102910978): ATR interacting protein [K10905]
- Rmi1 (102913517): RecQ-mediated genome instability protein 1 [K10990]
- Rad9a (102912032): cell cycle checkpoint control protein RAD9A [K10994; EC 3.1.11.2]
- 102902961: histone H2A type 1-B [K11251]
- 102903639: histone H2A type 1-B [K11251]
- 102903954: histone H2A type 1-B [K11251]
- 102904968: histone H2A type 2-B [K11251]
- H2az2 (102905332): (RefSeq) histone H2A.V isoform X1 [K11251]
- H2ac20 (102905600): (RefSeq) histone H2A type 2-C [K11251]
- 102905818: histone H2A type 1-B [K11251]
- 102905913: histone H2A type 2-A [K11251]
- 102906129: histone H2A type 1-H-like [K11251]
- 102911393: histone H2A type 1-B [K11251]
- H2ax (102913558): (RefSeq) histone H2AX [K11251]
- 102919034: histone H2A.Z [K11251]
- H2aj (102920404): (RefSeq) histone H2A.J [K11251]
- H2ac1 (102922830): (RefSeq) histone H2A type 1-A [K11251]
- Macroh2a2 (102923456): (RefSeq) core histone macro-H2A.2 [K11251]
- H2ac25 (102923995): (RefSeq) histone H2A type 3 [K11251]
- Macroh2a1 (102925244): (RefSeq) core histone macro-H2A.1 isoform X1 [K11251]
- H2az1 (102926407): (RefSeq) histone H2A.Z [K11251]
- H2ac4 (102926771): (RefSeq) histone H2A type 1-B\/E [K11251]
- 102928052: histone H2A type 1-B [K11251]
- 102928637: histone H2A type 1-H [K11251]
- 121825676: histone H2A-Bbd type 1-like [K11251]
- 121829666: histone H2A type 1-B [K11251]
- 121830560: histone H2A type 2-A [K11251]
- 143270688: histone H2A-Bbd type 2\/3-like [K11251]
- 143270724: histone H2A-Bbd type 2\/3-like [K11251]
- 143270755: histone H2A-Bbd type 2\/3-like [K11251]
- 143270756: histone H2A-Bbd type 2\/3-like [K11251]
- 143270761: histone H2A-Bbd type 2\/3-like [K11251]
- 143270779: histone H2A-Bbd type 2\/3-like [K11251]
- 143270840: histone H2A-Bbd type 2\/3-like [K11251]
- 143270911: histone H2A-Bbd type 2\/3-like [K11251]
- 143270915: histone H2A-Bbd type 2\/3-like [K11251]
- 143270968: histone H2A-Bbd type 2\/3-like [K11251]
- 143271040: histone H2A-Bbd type 2\/3-like [K11251]
- 143273417: histone H2A type 1-B [K11251]
- 143273427: histone H2A type 1-B [K11251]
- 143273432: histone H2A type 1-B [K11251]
- Pds5a (102909457): (RefSeq) sister chromatid cohesion protein PDS5 homolog A [K11267]
- Pds5b (102928846): (RefSeq) sister chromatid cohesion protein PDS5 homolog B isoform X1 [K11267]
- H1-4 (102903264): (RefSeq) histone H1.4 [K11275]
- H1-5 (102904585): (RefSeq) histone H1.5 [K11275]
- 102905429: histone H1.3 [K11275]
- H1-0 (102916308): (RefSeq) histone H1.0 [K11275]
- H1-1 (102925218): (RefSeq) histone H1.1 [K11275]
- H1-2 (102927679): (RefSeq) histone H1.2 [K11275]
- H1-6 (102928559): (RefSeq) histone H1t [K11275]
- H1-10 (121828203): (RefSeq) histone H1.10 [K11275]
- Brcc3 (102905468): (RefSeq) lys-63-specific deubiquitinase BRCC36 isoform X1 [K11864; EC 3.4.19.-]
- 102910834: lys-63-specific deubiquitinase BRCC36-like [K11864; EC 3.4.19.-]
- Babam2 (102914759): (RefSeq) BRISC and BRCA1-A complex member 2 isoform X1 [K12173]
- Pif1 (102928413): ATP-dependent DNA helicase PIF1 [K15255; EC 5.6.2.3]
- Rmi2 (102906531): RecQ-mediated genome instability protein 2 [K15365]
- Pias4 (102926099): E3 SUMO-protein ligase PIAS4 [K16065; EC 2.3.2.27]
- Sycp3 (102913608): (RefSeq) synaptonemal complex protein 3 [K19528]
- Uimc1 (102911898): BRCA1-A complex subunit RAP80 [K20775]
- Babam1 (102921070): (RefSeq) BRISC and BRCA1-A complex member 1 [K20776]
- Tp53bp1 (102917302): tumor suppressor p53-binding protein 1 [K20915]
- Nsmce2 (102904493): E3 SUMO-protein ligase NSE2 [K22756; EC 2.3.2.-]
- Fignl1 (102914593): (RefSeq) fidgetin-like protein 1 [K22766; EC 5.6.2.-]
- Smc5 (102913948): structural maintenance of chromosomes protein 5 [K22803]
- Nsmce1 (102908780): non-structural maintenance of chromosomes element 1 [K22817; EC 2.3.2.27]
- 102906210: non-structural maintenance of chromosomes element 3 [K22823]
- Nsmce3 (102920496): non-structural maintenance of chromosomes element 3 [K22823]
- Nsmce4a (102915658): non-structural maintenance of chromosomes element 4 [K22825]
- Zswim7 (102927986): zinc finger SWIM domain-containing protein 7 [K25770]
